Organism: Ellagibacter isourolithinifaciens. Proteins placed by automatic annotation (unreviewed entries).

Sub-pathway: isopentenyl diphosphate from 1-deoxy-D-xylulose 5-phosphate
Step 1 of 6: 1-deoxy-D-xylulose-5-phosphate reductoisomerase (EC 1.1.1.267). Genes: dxr (F8C90_06415, A0A6N6NRH4)
  2-C-methyl-D-erythritol 4-phosphate + NADP(+) = 1-deoxy-D-xylulose 5-phosphate + NADPH + H(+) [RHEA:13717]
Step 2 of 6: 2-C-methyl-D-erythritol 4-phosphate cytidylyltransferase (EC 2.7.7.60). Genes: ispD (F8C90_09840, A0A6N6NLU0)
  2-C-methyl-D-erythritol 4-phosphate + CTP + H(+) = 4-CDP-2-C-methyl-D-erythritol + diphosphate [RHEA:13429]
Step 3 of 6: 4-(cytidine 5'-diphospho)-2-C-methyl-D-erythritol kinase (EC 2.7.1.148). Genes: ispE (F8C90_10220, A0A6N6NL04)
  4-CDP-2-C-methyl-D-erythritol + ATP = 4-CDP-2-C-methyl-D-erythritol 2-phosphate + ADP + H(+) [RHEA:18437]
Step 4 of 6: 2-C-methyl-D-erythritol 2,4-cyclodiphosphate synthase (EC 4.6.1.12). Genes: ispF (F8C90_09835, A0A6N6NPW0)
  4-CDP-2-C-methyl-D-erythritol 2-phosphate = 2-C-methyl-D-erythritol 2,4-cyclic diphosphate + CMP [RHEA:23864]
Step 5 of 6: (E)-4-hydroxy-3-methylbut-2-enyl-diphosphate synthase (flavodoxin) (EC 1.17.7.3). Genes: ispG (F8C90_04640, A0A6N6NM00)
  (2E)-4-hydroxy-3-methylbut-2-enyl diphosphate + oxidized [flavodoxin] + H2O + 2 H(+) = 2-C-methyl-D-erythritol 2,4-cyclic diphosphate + reduced [flavodoxin] [RHEA:43604]
Step 6 of 6: 4-hydroxy-3-methylbut-2-enyl diphosphate reductase (EC 1.17.7.4). Genes: ispH (F8C90_04920, A0A6N6NNZ5)
  dimethylallyl diphosphate + 2 oxidized [2Fe-2S]-[ferredoxin] + H2O = (2E)-4-hydroxy-3-methylbut-2-enyl diphosphate + 2 reduced [2Fe-2S]-[ferredoxin] + 2 H(+) [RHEA:24825]
  isopentenyl diphosphate + 2 oxidized [2Fe-2S]-[ferredoxin] + H2O = (2E)-4-hydroxy-3-methylbut-2-enyl diphosphate + 2 reduced [2Fe-2S]-[ferredoxin] + 2 H(+) [RHEA:24488]

Pathway: isopentenyl diphosphate biosynthesis via DXP pathway (isoprenoid biosynthesis) in Ellagibacter isourolithinifaciens.
